Pyruvate fermentation in Yersinia enterocolitica subsp. palearctica Y11

Class: Fermentation. Proteins placed by automatic annotation (unreviewed entries).

Sub-pathway: formate from pyruvate
Step 1 of 1: formate C-acetyltransferase (EC 2.3.1.54). Genes: Y11_04081 (A0A0H3NT47), Y11_35791 (A0A0H3NVD7)
  formate + acetyl-CoA = pyruvate + CoA [RHEA:11844]
